MapMan bin: 1 > 2 > 2
Species: Solanum tuberosum
Database: MapMan bin assignment (Mercator4 v7, UniTato)
Identifier: 1.2.2
Parent bin: Photosynthesis > calvin cycle

Genes assigned to this bin (1):
- Soltu.DM.07G028590
